GDP-L-fucose biosynthesis I (from GDP-D-mannose)

Organism: Synechococcus elongatus PCC 7942
Source: SynelCyc 26.5
This pathway was predicted computationally in this organism.

Reaction steps:
1. GDP-α-D-mannose => H2O + GDP-4-dehydro-6-deoxy-α-D-mannose (EC 4.2.1.47; GDPMANDEHYDRA-RXN)
   enzyme: GDP-mannose 4,6-dehydratase, encoded by rfbD (SYNPCC7942_1342)
2. H+ + NADPH + GDP-4-dehydro-6-deoxy-α-D-mannose => GDP-β-L-fucose + NADP+ (EC 1.1.1.271; 1.1.1.271-RXN)
   enzyme: GDP-fucose synthetase NAD dependent epimerase/dehydratase, encoded by wcaG (SYNPCC7942_1700)

Genes (2): rfbD, wcaG

Identifier: PWY-66
Synonyms: GDP-L-fucose biosynthesis I (de novo synthesis)
Pathway class: GDP-sugar Biosynthesis
Evidence: computational
